Histidine metabolism - Sinocyclocheilus grahami (golden-line barbel)
KEGG pathway sgh00340
Organism: Sinocyclocheilus grahami (golden-line barbel) (Eukaryotes > Animals > Fishes > Cypriniformes)
Projected from a reference pathway through KEGG orthologs, so not all of it need apply to this organism.
Class: Metabolism > Amino acid metabolism

Histidine degradation, histidine => N-formiminoglutamate => glutamate (module M00045, complete in this genome)
(1) L-Histidine => Urocanate. L-Histidine <=> Urocanate + Ammonia (R01168, EC 4.3.1.3). Catalysed by histidine ammonia-lyase: hal (107559984), 107569695.
(2) Urocanate => 4-Imidazolone-5-propanoate. 4-Imidazolone-5-propanoate <=> Urocanate + H2O (R02914, EC 4.2.1.49). Catalysed by urocanate hydratase: uroc1 (107585113).
(3) 4-Imidazolone-5-propanoate => N-Formimino-L-glutamate. 4-Imidazolone-5-propanoate + H2O <=> N-Formimino-L-glutamate (R02288, EC 3.5.2.7). Catalysed by imidazolonepropionase: amdhd1 (107548809).
(4) N-Formimino-L-glutamate => N-Formyl-L-glutamate. Reaction R02286. No gene is listed for this step.
(5) N-Formyl-L-glutamate => L-Glutamate. Reaction R00525. No gene is listed for this step.
Alternative to steps 4-5: N-Formimino-L-glutamate <=> L-Glutamate. 5-Formiminotetrahydrofolate + L-Glutamate <=> Tetrahydrofolate + N-Formimino-L-glutamate (R02287, EC 2.1.2.5). Catalysed by glutamate formiminotransferase / formiminotetrahydrofolate cyclodeaminase: ftcd (107586964).

Further reactions
Imidazole-4-acetaldehyde => Imidazole-4-acetate. Imidazole-4-acetaldehyde + NAD+ + H2O <=> Imidazole-4-acetate + NADH + H+ (R04065, EC 1.2.1.3). Catalysed by aldehyde dehydrogenase (NAD+): aldh2 (107548528), aldh3a2b (107581929), 107583027, aldh3a2a (107586255), 107587226, 107597555; aldehyde dehydrogenase family 9 member A1: aldh9a1a.1 (107549103), 107585917, aldh9a1b (107593789); aldehyde dehydrogenase family 7 member A1: aldh7a1 (107573911).
N-Formyl-L-aspartate => L-Aspartate. N-Formyl-L-aspartate + H2O <=> Formate + L-Aspartate (R00526, EC 3.5.1.15). Catalysed by aspartoacylase: 107587675, aspa (107595485).
Carnosine => L-Histidine. Carnosine + H2O <=> beta-Alanine + L-Histidine (R01166, EC 3.4.13.18). Catalysed by cytosolic nonspecific dipeptidase: 107579761, 107592070, cndp2 (107593602).
L-Histidine => Histamine. L-Histidine <=> Histamine + CO2 (R01167, EC 4.1.1.22). Catalysed by histidine decarboxylase: hdc (107569986).
Histamine => Imidazole-4-acetaldehyde. Histamine + Oxygen + H2O <=> Imidazole-4-acetaldehyde + Ammonia + Hydrogen peroxide (R02150, EC 1.4.3.22). Catalysed by diamine oxidase: aoc1 (107553388), 107574283.
Histamine => N-Methylhistamine. S-Adenosyl-L-methionine + Histamine <=> S-Adenosyl-L-homocysteine + N-Methylhistamine (R02155, EC 2.1.1.8). Catalysed by histamine N-methyltransferase: 107558040, 107577691.
N-Methylhistamine => Methylimidazole acetaldehyde. N-Methylhistamine + H2O + Oxygen <=> Methylimidazole acetaldehyde + Ammonia + Hydrogen peroxide (R04674, EC 1.4.3.22, 1.4.3.4). Catalysed by monoamine oxidase: 107553718, maoa (107565948), 107595828; diamine oxidase: aoc1, 107574283.
Methylimidazole acetaldehyde => Methylimidazoleacetic acid. Methylimidazole acetaldehyde + NAD+ + H2O <=> Methylimidazoleacetic acid + NADH + H+ (R04996, EC 1.2.1.5). Catalysed by aldehyde dehydrogenase (NAD(P)+): aldh3b1 (107601228).
Carnosine => beta-Alanyl-N(pi)-methyl-L-histidine. S-Adenosyl-L-methionine + Carnosine <=> S-Adenosyl-L-homocysteine + beta-Alanyl-N(pi)-methyl-L-histidine (R02144, EC 2.1.1.22). Catalysed by carnosine N-methyltransferase: 107592372, carnmt1 (107599972).

Modules complete in this genome
Histidine degradation, histidine => N-formiminoglutamate => glutamate (M00045)
